# Protein biosynthesis > organelle machinery > mitochondrial ribosome > large ribosomal subunit proteome > component mtRPL16

Organism: Lotus japonicus
Source: MapMan bin assignment (PLAZA 5.0)

Genes assigned to this bin (1):
- LjContig00315g0000313

Identifier: 17.7.1.1.15
Parent bin: Protein biosynthesis > organelle machinery > mitochondrial ribosome > large ribosomal subunit proteome
